Organism: Mesorhizobium muleiense. Proteins placed by automatic annotation (unreviewed entries).

Member: lipid IVA 3-deoxy-D-manno-octulosonic acid transferase (EC 2.4.99.12). Genes: SAMN05428953_13821 (A0A1G9K8V7)
  lipid IVA (E. coli) + CMP-3-deoxy-beta-D-manno-octulosonate = alpha-Kdo-(2->6)-lipid IVA (E. coli) + CMP + H(+) [RHEA:28066]

Pathway: LPS core biosynthesis (bacterial outer membrane biogenesis) in Mesorhizobium muleiense.
